Cytoskeleton organisation > microtubular network > microtubule dynamics > cortical microtubule organisation > regulatory protein (IPGA)
Acer truncatum, MapMan bin assignment (PLAZA 5.0)

Identifier: 20.1.5.4.3
Parent bin: Cytoskeleton organisation > microtubular network > microtubule dynamics > cortical microtubule organisation

Genes assigned to this bin (1):
- Atru.chr10.1701
